Organism: Alkalibacterium thalassium. Proteins placed by automatic annotation (unreviewed entries).

Member: non-specific protein-tyrosine kinase (EC 2.7.10.2). Genes: SAMN04488098_10289 (A0A1G9BKT0)
  L-tyrosyl-[protein] + ATP = O-phospho-L-tyrosyl-[protein] + ADP + H(+) [RHEA:10596]

Pathway: capsule polysaccharide biosynthesis (capsule biogenesis) in Alkalibacterium thalassium.
